Biosynthesis of enediyne antibiotics - Beutenbergia cavernae
KEGG pathway bcv01059
Organism: Beutenbergia cavernae (Prokaryotes > Bacteria > Actinomycetota > Beutenbergia)
Projected from a reference pathway through KEGG orthologs, so not all of it need apply to this organism.
Class: Metabolism > Metabolism of terpenoids and polyketides

Enediyne natural products are potent antitumor antibiotics produced by a variety of Actinomycetes. Enediyne has a unique structure consisting of three building blocks: aromatic, sugar and enediyne core. The enediyne core contains two acetylenic groups conjugated to a double bond in a 9- or 10-membered ring, and it is synthesized by an iterative type I polyketide synthase and other tailoring proteins. The 10-membered enediyne such as calicheamicin also contains an allylic trisulfide group, which acts as a trigger for diradical formation. This diagram shows the biosynthesis of C-1027, maduropeptin, neocarzinostatin, kedarcidin and calicheamicin. Some aromatic moieties are synthesized via iterative type I polyketide synthases, and others are derived from chorismate and aromatic amino acids such as tyrosine and azatyrosine. Finally, the aromatic and sugar building blocks are attached to the enediyne core by acyltransferases, condensation enzymes and glucosyltransferases.

[Genes]
  Bcav_0205: Epoxide hydrolase domain protein [K21159]
  Bcav_3596: Epoxide hydrolase domain protein [K21159]
  Bcav_4206: Epoxide hydrolase domain protein [K21159]
  Bcav_0154: Epoxide hydrolase domain protein [K21159]

[Compounds on the reference map, across all species]
L-Tyrosine; Malonyl-CoA; Chorismate; D-Mannose 1-phosphate; 6-Methylsalicylate; C-1027 Chromophore; Aromatized C-1027 chromophore; dTDP-4-dimethylamino-4,6-dideoxy-5-C-methyl-D-allose; 3,4-Dihydro-7-methoxy-2-methylene-3-oxo-2H-1,4-benzoxazine-5-carbonyl-CoA; (S)-3-Chloro-4,5-dihydroxy-beta-phenylalanyl-[pcp]; 3,4-Dihydro-7-methoxy-2-methylene-3-oxo-2H-1,4-benzoxazine-5-carboxylic acid; Calicheamicin gamma(1)I; Neocarzinostatin chromophore; 2-Amino-2-deoxyisochorismate; 3-(1-Carboxyvinyloxy)anthranilate; (S)-3-Chloro-beta-tyrosyl-[pcp]; 2-Hydroxy-7-methoxy-5-methyl-1-naphthoate; 2-Hydroxy-7-methoxy-5-methyl-1-naphthoyl-CoA; 2-Hydroxy-5-methyl-1-naphthoate; 2,7-Dihydroxy-5-methyl-1-naphthoate; Maduropeptin chromophore; Kedarcidin chromophore; 3,4-Dihydro-2-methylene-3-oxo-2H-1,4-benzoxazine-5-carboxylate; 3,4-Dihydro-7-hydroxy-2-methylene-3-oxo-2H-1,4-benzoxazine-5-carboxylate; (S)-beta-Tyrosine; (S)-beta-Tyrosyl-[pcp]; 3-(4-Hydroxyphenyl)-3-oxopropanoyl-[pcp]; 6-Methylsalicylyl-CoA; 3,6-Dimethylsalicylyl-CoA; NDP-D-mannose; NDP-4-oxo-6-deoxy-D-mannose; NDP-2,6-dideoxy-D-glycero-hex-2-enos-4-ulose; NDP-2-amino-4-oxo-2,6-dideoxy-D-galactose; NDP-2-amino-2,6-dideoxy-D-galactose; NDP-2-methylamino-2,6-dideoxy-D-galactose; 3,6,8-Trihydroxy-2-naphthoate; 3,6,7,8-Tetrahydroxy-2-naphthoate; 3-Hydroxy-6,7,8-trimethoxy-2-naphthoate; 3-Hydroxy-7,8-dimethoxy-6-isopropoxy-2-naphthoate; 3-Hydroxy-7,8-dimethoxy-6-isopropoxy-2-naphthoyl-CoA; Azatyrosine; (R)-2-Aza-beta-tyrosine; (R)-2-Aza-beta-tyrosyl-[pcp]; (R)-2-Aza-3-chloro-beta-tyrosyl-[pcp]; Calicheamicinone; Calicheamicin T0; 4-Deoxy-4-thio-alpha-D-digitoxosyl-calicheamicin T0; Calicheamicin PsAg; Calicheamicin alpha1(I); Calicheamicin alpha3(I); Orsellinate-[acp]; 2-Methoxyorsellinate-[acp]; 5-Iodo-2-methoxyorsellinate-[acp]; 3-Hydroxy-5-iodo-2-methoxyorsellinate-[acp]; 5-Iodo-2,3-dimethoxyorsellinate-[acp]; dTDP-4-hydroxyamino-4,6-dideoxy-alpha-D-glucose; dTDP-4-deoxy-4-thio-alpha-D-digitoxose; dTDP-3-O-methyl-beta-L-rhamnose; dTDP-4-ethylamino-3-O-methyl-2,4-dideoxy-L-threo-pentopyranose; 3-Hydroxyhexadeca-4,6,8,10,12,14-hexaenoyl-[acp]; 1,3,5,7,9,11,13-Pentadecaheptaene; 3-(2-Chloro-3-hydroxy-4-methoxyphenyl)-3-hydroxypropanoyl-[pcp]; dTDP-madurosamine

[Related pathways]
  Phenylalanine, tyrosine and tryptophan biosynthesis; Polyketide sugar unit biosynthesis; Pyruvate metabolism
